Organism: Gossypium hirsutum
Source: MapMan bin assignment (PLAZA 5.0)

Genes assigned to this bin (2):
- Gohir.D02G151400
- Gohir.A03G128000

MapMan bin: Redox homeostasis > thiol-based redox regulation > thioredoxin activities > O-type thioredoxin
Identifier: 10.4.3.3
Parent bin: Redox homeostasis > thiol-based redox regulation > thioredoxin activities
